Organism: Halorubrum lacusprofundi ATCC 49239. Proteins placed by automatic annotation (unreviewed entries).

Sub-pathway: L-lysine from L-alpha-aminoadipate (Thermus route)
Step 2 of 5: [amino-group carrier protein]-L-2-aminoadipate 6-kinase (EC 2.7.2.17); [amino-group carrier protein]-L-glutamate 6-kinase (EC 2.7.2.19). Genes: lysZ (Hlac_2614, B9LTZ1)
  [amino-group carrier protein]-C-terminal-N-(1,4-dicarboxybutan-1-yl)-L-glutamine + ATP = [amino-group carrier protein]-C-terminal-N-(1-carboxy-5-phosphooxy-5-oxopentan-1-yl)-L-glutamine + ADP [RHEA:41944]
  [amino-group carrier protein]-C-terminal-gamma-(L-glutamyl)-L-glutamate + ATP = [amino-group carrier protein]-C-terminal-gamma-(5-phospho-L-glutamyl)-L-glutamate + ADP [RHEA:52632]
Step 3 of 5: [amino-group carrier protein]-6-phospho-L-2-aminoadipate reductase (EC 1.2.1.103); [amino-group carrier protein]-5-phospho-L-glutamate reductase (EC 1.2.1.106). Genes: lysY (Hlac_2615, B9LTZ2)
  [amino-group carrier protein]-C-terminal-N-(1-carboxy-5-oxopentan-1-yl)-L-glutamine + phosphate + NADP(+) = [amino-group carrier protein]-C-terminal-N-(1-carboxy-5-phosphooxy-5-oxopentan-1-yl)-L-glutamine + NADPH + H(+) [RHEA:41948]
  [amino-group carrier protein]-C-terminal-gamma-(L-glutamyl-5-semialdehyde)-L-glutamate + phosphate + NADP(+) = [amino-group carrier protein]-C-terminal-gamma-(5-phospho-L-glutamyl)-L-glutamate + NADPH + H(+) [RHEA:52668]
Step 4 of 5: [amino group carrier protein]-gamma-(L-lysyl)-L-glutamate aminotransferase (EC 2.6.1.118); [amino-group carrier protein]-gamma-(L-ornithyl)-L-glutamate aminotransferase (EC 2.6.1.124). Genes: lysJ (Hlac_2613, B9LTZ0)
  [amino-group carrier protein]-C-terminal-gamma-(L-lysyl)-L-glutamate + 2-oxoglutarate = [amino-group carrier protein]-C-terminal-N-(1-carboxy-5-oxopentan-1-yl)-L-glutamine + L-glutamate [RHEA:41952]
  [amino-group carrier protein]-C-terminal-gamma-(L-ornithyl)-L-glutamate + 2-oxoglutarate = [amino-group carrier protein]-C-terminal-gamma-(L-glutamyl-5-semialdehyde)-L-glutamate + L-glutamate [RHEA:52672]
Step 5 of 5: [amino group carrier protein]-lysine hydrolase (EC 3.5.1.130); [amino group carrier protein]-ornithine hydrolase (EC 3.5.1.132). Genes: lysK (Hlac_2612, B9LTY9)
  [amino-group carrier protein]-C-terminal-gamma-(L-lysyl)-L-glutamate + H2O = [amino-group carrier protein]-C-terminal-L-glutamate + L-lysine [RHEA:48684]
  [amino-group carrier protein]-C-terminal-gamma-(L-ornithyl)-L-glutamate + H2O = [amino-group carrier protein]-C-terminal-L-glutamate + L-ornithine [RHEA:52676]

Pathway: L-lysine biosynthesis via AAA pathway (amino-acid biosynthesis) in Halorubrum lacusprofundi ATCC 49239.
